Vitamin B6 metabolism in Prevotella bergensis DSM 17361
Subsystem of AGORA2 Prevotella bergensis DSM 17361, a genome-scale metabolic model of Prevotella bergensis DSM 17361, version 2.01. It holds 5 reactions and 6 genes.
Reactions are grouped by the subsystem they have in other AGORA2 strains.

reaction | equation | compartment | EC | gene rule | PMID
E4PD: Erythrose 4-phosphate dehydrogenase | D-Erythrose 4-phosphate + H2O + NAD+ ⇌ 4-Phospho-D-erythronate + 2 H+ + NADH | cytoplasm | 1.2.1.72 | HMPREF0645_RS12055 | -
PLPS: Pyridoxine biosynthesis glutamine amidotransferase | Glyceraldehyde 3-phosphate + L-glutamine + D-ribulose 5-phosphate(2-) → L-glutamate + 3 H2O + H+ + phosphate + Pyridoxal 5-phosphate | cytoplasm | 2.4.2.- | HMPREF0645_RS05040 or HMPREF0645_RS05045 | -
OHPBAT: O-Phospho-4-hydroxy-L-threonine:2-oxoglutarate aminotransferase | L-glutamate + 2-Oxo-3-hydroxy-4-phosphobutanoate ⇌ 2-Oxoglutarate + O-Phospho-4-hydroxy-L-threonine | cytoplasm | 2.6.1.52 | HMPREF0645_RS00170 | -
4HTHRS: 4-Hydroxy-L-threonine synthase | H2O + O-Phospho-4-hydroxy-L-threonine → 4-Hydroxy-L-threonine + phosphate | cytoplasm | 4.2.3.1 | HMPREF0645_RS01065 | -
PHTHRDH: NAD-dependent threonine 4-phosphate dehydrogenase | NAD+ + O-Phospho-4-hydroxy-L-threonine ⇌ 2-Amino-3-oxo-4-phosphonooxybutyrate + H+ + NADH | cytoplasm | 1.1.1.262 | HMPREF0645_RS05275 | -